Organism: Secundilactobacillus malefermentans CBA3618, genome GCF_008033155.1 (Bacilli); 2 of 12 orthologous groups of one pathway present.

- RibF1, FAD synthase (COG0196; EC 2.7.7.2): FGL90_RS01880 (WP_147656634.1, 290 aa), FGL90_RS08920 (WP_010619724.1, 313 aa)
- RibL, FAD synthase (COG0615; EC 2.7.7.2): FGL90_RS01390 (WP_010619674.1, 136 aa)
Not found in this genome: ribA (COG0807), gch3 (COG2429), ArfB (COG1402), RibD1 (COG0117), RibD2 (COG1985), RibB (COG0108), RibE (COG0054), RibC (COG0307), RibCA (COG1731), RifK (COG1339)

Pathway or system: Riboflavin/FAD biosynthesis.
